Organism: Cucumis sativus
Source: MapMan bin assignment (MapMan store resource 536)

Genes assigned to this bin (1):
- csav3_5g040450

MapMan bin: Protein homeostasis > ubiquitin-proteasome system > N-degron pathways > Pro/N-degron pathway > GID ubiquitination complex > component RanBPM/GID1
Identifier: 19.2.1.3.1.1
Parent bin: Protein homeostasis > ubiquitin-proteasome system > N-degron pathways > Pro/N-degron pathway > GID ubiquitination complex
